Vitamin B12 metabolism in Alistipes onderdonkii ERR1022461
Subsystem of AGORA2 Alistipes onderdonkii ERR1022461, a genome-scale metabolic model of Alistipes onderdonkii ERR1022461, version 2.01. It holds 7 reactions and 1 gene.

1. Cobinamide adenyltransferase, EC 2.5.1.17
   ATP + Cobinamide + proton <-> Adenosyl cobinamide + triphosphate(5-)  (cytosol)
   Genes: ERR1022461.contigs.RAST.CDS.2702
   MetaNetX MNXR81868

2. Adenosyl cobinamide kinase, EC 2.7.1.156
   Adenosyl cobinamide + ATP -> Adenosyl cobinamide phosphate + ADP + proton  (cytosol)
   MetaNetX MNXR81559

3. Adenosyl cobinamide phosphate guanyltransferase, EC 2.7.1.156
   Adenosyl cobinamide phosphate + GTP + proton -> Adenosine-GDP-cobinamide + Diphosphate  (cytosol)
   MetaNetX MNXR356

4. Adenosylcobalamin 5-phosphate synthase, EC 3.1.3.73
   Adenosine-GDP-cobinamide + N1-(alpha-D-ribosyl)-5,6-dimethylbenzimidazole -> Adenosylcobalamin + GMP + proton  (cytosol)
   MetaNetX MNXR81563

5. Oxygen Independent coproporphyrinogen-III oxidase, EC 1.3.99.22
   2 S-Adenosyl-L-methionine + Coproporphyrinogen III -> 2 Carbon dioxide + 2 5-Deoxyadenosine + 2 L-methionine + Protoporphyrinogen IX  (cytosol)
   MetaNetX MNXR1273

6. cob(I)yrinic acid a,c-diamide adenosyltransferase, EC 2.5.1.17
   ATP + Cob(I)yrinate a,c diamide + proton -> Adenosyl cobyrinate diamide + triphosphate(5-)  (cytosol)
   Genes: ERR1022461.contigs.RAST.CDS.2702
   MetaNetX MNXR82082

7. alpha-ribazole 5-phosphate phosphatase, EC 3.1.3.-
   N1-(5-Phospho-alpha-D-ribosyl)-5,6-dimethylbenzimidazole + Water -> hydrogenphosphate + N1-(alpha-D-ribosyl)-5,6-dimethylbenzimidazole  (cytosol)
   MetaNetX MNXR4671